A KEGG organism pathway
Organism: Vagococcus carniphilus (Prokaryotes > Bacteria > Bacilli > Vagococcus)
Derived from the reference map by orthology, which does not show that the pathway is active here.

[Reactions]
* L-Leucine <=> 4-Methyl-2-oxopentanoate. L-Leucine + 2-Oxoglutarate <=> 4-Methyl-2-oxopentanoate + L-Glutamate (R01090, EC 2.6.1.42). Catalysed by branched-chain amino acid aminotransferase: H9L18_10475.
* 4-Methyl-2-oxopentanoate + Thiamin diphosphate => 3-Methyl-1-hydroxybutyl-ThPP. 4-Methyl-2-oxopentanoate + Thiamin diphosphate <=> 3-Methyl-1-hydroxybutyl-ThPP + CO2 (R07601, EC 1.2.4.4). Catalysed by 2-oxoisovalerate dehydrogenase E1 component subunit alpha: H9L18_06105; 2-oxoisovalerate dehydrogenase E1 component subunit beta: H9L18_06110.
* 3-Methyl-1-hydroxybutyl-ThPP + Enzyme N6-(lipoyl)lysine <=> [Dihydrolipoyllysine-residue (2-methylpropanoyl)transferase] S-(3-methylbutanoyl)dihydrolipoyllysine + Thiamin diphosphate (R07602, EC 1.2.4.4). Catalysed by 2-oxoisovalerate dehydrogenase E1 component subunit alpha: H9L18_06105; 2-oxoisovalerate dehydrogenase E1 component subunit beta: H9L18_06110.
* [Dihydrolipoyllysine-residue (2-methylpropanoyl)transferase] S-(3-methylbutanoyl)dihydrolipoyllysine => 3-Methylbutanoyl-CoA + Enzyme N6-(dihydrolipoyl)lysine. 3-Methylbutanoyl-CoA + Enzyme N6-(dihydrolipoyl)lysine <=> CoA + [Dihydrolipoyllysine-residue (2-methylpropanoyl)transferase] S-(3-methylbutanoyl)dihydrolipoyllysine (R04097, EC 2.3.1.168). Catalysed by 2-oxoisovalerate dehydrogenase E2 component (dihydrolipoyl transacylase): H9L18_06115.
* Enzyme N6-(dihydrolipoyl)lysine => Enzyme N6-(lipoyl)lysine. Enzyme N6-(dihydrolipoyl)lysine + NAD+ <=> Enzyme N6-(lipoyl)lysine + NADH + H+ (R07618, EC 1.8.1.4). Catalysed by dihydrolipoyl dehydrogenase: lpdA (H9L18_04705), lpdA (H9L18_06100), lpdA (H9L18_10275).
* L-Leucine <=> 4-Methyl-2-oxopentanoate. L-Leucine + H2O + NAD+ <=> 4-Methyl-2-oxopentanoate + Ammonia + NADH + H+ (R01088, EC 1.4.1.9). Catalysed by leucine dehydrogenase: H9L18_07190.
* 3-Methyl-2-oxobutanoic acid + Thiamin diphosphate => 2-Methyl-1-hydroxypropyl-ThPP. 3-Methyl-2-oxobutanoic acid + Thiamin diphosphate <=> 2-Methyl-1-hydroxypropyl-ThPP + CO2 (R07599, EC 1.2.4.4). Catalysed by 2-oxoisovalerate dehydrogenase E1 component subunit alpha: H9L18_06105; 2-oxoisovalerate dehydrogenase E1 component subunit beta: H9L18_06110.
* 2-Methyl-1-hydroxypropyl-ThPP + Enzyme N6-(lipoyl)lysine <=> [Dihydrolipoyllysine-residue (2-methylpropanoyl)transferase] S-(2-methylpropanoyl)dihydrolipoyllysine + Thiamin diphosphate (R07600, EC 1.2.4.4). Catalysed by 2-oxoisovalerate dehydrogenase E1 component subunit alpha: H9L18_06105; 2-oxoisovalerate dehydrogenase E1 component subunit beta: H9L18_06110.
* (S)-3-Methyl-2-oxopentanoic acid + Thiamin diphosphate => 2-Methyl-1-hydroxybutyl-ThPP. (S)-3-Methyl-2-oxopentanoic acid + Thiamin diphosphate <=> 2-Methyl-1-hydroxybutyl-ThPP + CO2 (R07603, EC 1.2.4.4). Catalysed by 2-oxoisovalerate dehydrogenase E1 component subunit alpha: H9L18_06105; 2-oxoisovalerate dehydrogenase E1 component subunit beta: H9L18_06110.
* Enzyme N6-(lipoyl)lysine + 2-Methyl-1-hydroxybutyl-ThPP => [Dihydrolipoyllysine-residue (2-methylpropanoyl)transferase] S-(2-methylbutanoyl)dihydrolipoyllysine + Thiamin diphosphate. 2-Methyl-1-hydroxybutyl-ThPP + Enzyme N6-(lipoyl)lysine <=> [Dihydrolipoyllysine-residue (2-methylpropanoyl)transferase] S-(2-methylbutanoyl)dihydrolipoyllysine + Thiamin diphosphate (R07604, EC 1.2.4.4). Catalysed by 2-oxoisovalerate dehydrogenase E1 component subunit alpha: H9L18_06105; 2-oxoisovalerate dehydrogenase E1 component subunit beta: H9L18_06110.
* [Dihydrolipoyllysine-residue (2-methylpropanoyl)transferase] S-(2-methylbutanoyl)dihydrolipoyllysine => (S)-2-Methylbutanoyl-CoA + Enzyme N6-(dihydrolipoyl)lysine. (S)-2-Methylbutanoyl-CoA + Enzyme N6-(dihydrolipoyl)lysine <=> CoA + [Dihydrolipoyllysine-residue (2-methylpropanoyl)transferase] S-(2-methylbutanoyl)dihydrolipoyllysine (R03174, EC 2.3.1.168). Catalysed by 2-oxoisovalerate dehydrogenase E2 component (dihydrolipoyl transacylase): H9L18_06115.
* 2-Methylacetoacetyl-CoA => Propanoyl-CoA + Acetyl-CoA. Propanoyl-CoA + Acetyl-CoA <=> CoA + 2-Methylacetoacetyl-CoA (R00927, EC 2.3.1.16). Catalysed by acetyl-CoA acyltransferase: H9L18_12170.
* Acetyl-CoA <=> Acetoacetyl-CoA. 2 Acetyl-CoA <=> CoA + Acetoacetyl-CoA (R00238, EC 2.3.1.16, 2.3.1.9). Catalysed by acetyl-CoA C-acetyltransferase: H9L18_06285, H9L18_10310; acetyl-CoA acyltransferase: H9L18_12170.
* Acetyl-CoA + Acetoacetyl-CoA => (S)-3-Hydroxy-3-methylglutaryl-CoA. (S)-3-Hydroxy-3-methylglutaryl-CoA + CoA <=> Acetyl-CoA + H2O + Acetoacetyl-CoA (R01978, EC 2.3.3.10). Catalysed by hydroxymethylglutaryl-CoA synthase: H9L18_10220.
* [Dihydrolipoyllysine-residue (2-methylpropanoyl)transferase] S-(2-methylpropanoyl)dihydrolipoyllysine => 2-Methylpropanoyl-CoA + Enzyme N6-(dihydrolipoyl)lysine. 2-Methylpropanoyl-CoA + Enzyme N6-(dihydrolipoyl)lysine <=> CoA + [Dihydrolipoyllysine-residue (2-methylpropanoyl)transferase] S-(2-methylpropanoyl)dihydrolipoyllysine (R02662, EC 2.3.1.168). Catalysed by 2-oxoisovalerate dehydrogenase E2 component (dihydrolipoyl transacylase): H9L18_06115.
* (S)-3-Hydroxyisobutyrate <=> (S)-Methylmalonate semialdehyde. (S)-3-Hydroxyisobutyrate + NAD+ <=> (S)-Methylmalonate semialdehyde + NADH + H+ (R05066, EC 1.1.1.31). Catalysed by 3-hydroxyisobutyrate dehydrogenase: H9L18_04075.
* (S)-Methylmalonate semialdehyde => Methylmalonate. (S)-Methylmalonate semialdehyde + NAD+ + H2O <=> Methylmalonate + NADH + H+ (R03869, EC 1.2.1.3). Catalysed by aldehyde dehydrogenase (NAD+): H9L18_05675, H9L18_06680.
* L-Valine <=> 3-Methyl-2-oxobutanoic acid. L-Valine + 2-Oxoglutarate <=> 3-Methyl-2-oxobutanoic acid + L-Glutamate (R01214, EC 2.6.1.42). Catalysed by branched-chain amino acid aminotransferase: H9L18_10475.
* L-Valine <=> 3-Methyl-2-oxobutanoic acid. L-Valine + H2O + NAD+ <=> 3-Methyl-2-oxobutanoic acid + Ammonia + NADH + H+ (R01434, EC 1.4.1.9). Catalysed by leucine dehydrogenase: H9L18_07190.
* L-Isoleucine <=> (S)-3-Methyl-2-oxopentanoic acid. L-Isoleucine + 2-Oxoglutarate <=> (S)-3-Methyl-2-oxopentanoic acid + L-Glutamate (R02199, EC 2.6.1.42). Catalysed by branched-chain amino acid aminotransferase: H9L18_10475.

[Compounds on the reference map, across all species]
Acetyl-CoA; Thiamin diphosphate; Succinyl-CoA; Propanoyl-CoA; L-Leucine; 3-Methyl-2-oxobutanoic acid; Acetoacetate; L-Valine; 4-Methyl-2-oxopentanoate; Acetoacetyl-CoA; 2-Methyl-3-oxopropanoate; (S)-3-Hydroxy-3-methylglutaryl-CoA; L-Isoleucine; 2-Methylpropanoyl-CoA; (S)-3-Methyl-2-oxopentanoic acid; (S)-Methylmalonyl-CoA; (R)-3-Amino-2-methylpropanoate; (R)-Methylmalonyl-CoA; Methylmalonate; 3-Methylbutanoyl-CoA; 3-Methylcrotonyl-CoA; 3-Methylglutaconyl-CoA; L-3-Aminoisobutanoate; 2-Methylacetoacetyl-CoA; 2-Methylbut-2-enoyl-CoA; 2-Methylprop-2-enoyl-CoA; (2S,3S)-3-Hydroxy-2-methylbutanoyl-CoA; Branched chain fatty acid; 3-Hydroxyisovaleryl-CoA; (S)-3-Hydroxyisobutyryl-CoA; (S)-3-Hydroxyisobutyrate; (S)-Methylmalonate semialdehyde; Enzyme N6-(lipoyl)lysine; Enzyme N6-(dihydrolipoyl)lysine; 3-Methyl-1-hydroxybutyl-ThPP; [Dihydrolipoyllysine-residue (2-methylpropanoyl)transferase] S-(3-methylbutanoyl)dihydrolipoyllysine; 2-Methyl-1-hydroxypropyl-ThPP; [Dihydrolipoyllysine-residue (2-methylpropanoyl)transferase] S-(2-methylpropanoyl)dihydrolipoyllysine; 2-Methyl-1-hydroxybutyl-ThPP; [Dihydrolipoyllysine-residue (2-methylpropanoyl)transferase] S-(2-methylbutanoyl)dihydrolipoyllysine; (S)-2-Methylbutanoyl-CoA; 3-Hydroxyisovalerate

Name of this pathway: Valine, leucine and isoleucine degradation - Vagococcus carniphilus
KEGG pathway vcp00280
Class: Metabolism > Amino acid metabolism

[Related pathways]
* Citrate cycle (TCA cycle); Pyrimidine metabolism; Valine, leucine and isoleucine biosynthesis; Propanoate metabolism; Terpenoid backbone biosynthesis
